Coumarin biosynthesis (via 2-coumarate)

Organism: Oryza sativa aus subgroup
Source: Plant Reactome R-OKA-1119284; GO: coumarin biosynthetic process (GO:0009805)

Inferred computationally, by protein orthology, from the curated rice pathway; names of forms and residue numbers follow that pathway's proteins.

Parent pathway: Secondary metabolism

Steps:

Step 1. coumarinic acid-beta-D-glucoside+H2O->coumarinate+beta-D-glucose
Equation: coumarinic acid-beta-D-glucoside + H2O => coumarinate + beta-D-glucose
Location: cytosol
Catalysed by: Homologues of Os3bglu7 - beta-glucosidase (LOC_OS03G49600.1), beta-glucosidase activity (EC 3.2.1.21)
Where:
  coumarinic acid-beta-D-glucoside = 2-(beta-D-glucosyloxy)-cis-cinnamic acid
  coumarinate = 2-(beta-D-glucosyloxy)-cis-cinnamate
  beta-D-glucose = D-glucopyranose
  Homologues of Os3bglu7 - beta-glucosidase (LOC_OS03G49600.1) = any of Os12t0420100-01, Os03t0703100-02, Os03t0703100-03

Genes (3): Os03t0703100-02, Os03t0703100-03, Os12t0420100-01